Organism: Desmospora activa DSM 45169. Proteins placed by automatic annotation (unreviewed entries).

Sub-pathway: UMP from uracil
Step 1 of 1: uracil phosphoribosyltransferase (EC 2.4.2.9). Genes: upp (C8J48_3085, A0A2T4Z4F6)
  UMP + diphosphate = 5-phospho-alpha-D-ribose 1-diphosphate + uracil [RHEA:13017]

Sub-pathway: UMP from uridine
Step 1 of 1: uridine/cytidine kinase (EC 2.7.1.48). Genes: udk (C8J48_0114, A0A2T4Z6P5)
  uridine + ATP = UMP + ADP + H(+) [RHEA:16825]
  cytidine + ATP = CMP + ADP + H(+) [RHEA:24674]

Pathway: UMP biosynthesis via salvage pathway (pyrimidine metabolism) in Desmospora activa DSM 45169.
